MapMan bin: Phytohormone action > signalling peptides > CRP (cysteine-rich-peptide) category > RALF/RALFL-peptide activity > receptor CrRLK1L chaperone (LLG)
Species: Spirodela polyrhiza
Database: MapMan bin assignment (PLAZA 5.0)
Identifier: 11.10.2.4.3
Parent bin: Phytohormone action > signalling peptides > CRP (cysteine-rich-peptide) category > RALF/RALFL-peptide activity

Genes assigned to this bin (1):
- Spipo7G0002000
